One subsystem of Chlorella Ohadii GEM (fayazsoleymani/c_ohadii_GEM), a genome-scale metabolic model of Chlorella ohadii: 4 reactions and 6 genes.

reaction | equation | compartment | EC | gene rule | PMID
arginosuccinate synthetase;argininosuccinate synthase | L-citrulline + ATP + L-aspartate => L-arginino-succinate + H+ + AMP + diphosphate | chloroplast | 6.3.4.5 | KAI7836328.1 or KAI7836327.1 | -
ornithine carbamoyltransferase;L-ornithine carbamoyltransferase;ornithine carbamoyltransferase, catabolic | carbamoyl phosphate + L-ornithine => H+ + phosphate + L-citrulline | mitochondrion | 2.1.3.3 | KAI7841699.1 | -
[LysW]-L-glutamate 5-phosphate reductase | LysW-L-glutamate-5-phosphate + H+ + NADPH => LysW-L-glutamate-5-semialdehyde + phosphate + NADP+ | chloroplast | 1.2.1.106 | KAI7844703.1 | -
carbamoyl-phosphate synthetase;glutamine-dependent carbamoyl-phosphate synthase;carbamoyl-phosphate synthase (glutamine-hydrolysing);carbamoyl phosphate synthase;carbamoyl phosphate synthetase | H2O + 2 ATP + L-glutamine + hydrogencarbonate => carbamoyl phosphate + phosphate + 2 H+ + 2 ADP + L-glutamate | cytoplasm | 6.3.5.5 | KAI7835730.1 and KAI7841584.1 | -

Subsystem: L-arginine biosynthesis IV (archaebacteria)